Organism: Manihot esculenta
Source: MapMan bin assignment (MapMan store resource 540)

Genes assigned to this bin (1):
- LOC110612800 ((6-4)DNA photolyase)

MapMan bin: DNA damage response > photoreactivation > 6-4-type photolyase (UVR3)
Identifier: 14.9.1
Parent bin: DNA damage response > photoreactivation
